Pathway: Streptomycin biosynthesis - Atopobium sp. oral taxon 416
KEGG pathway atb00521
Organism: Atopobium sp. oral taxon 416 (Prokaryotes > Bacteria > Actinomycetota > Atopobium)
Genes are placed on KEGG's reference pathway by orthology. The organism may not use every step.
Class: Metabolism > Biosynthesis of other secondary metabolites

[dTDP-L-Rha biosynthesis, Glc-1P => dTDP-L-Rha (module M00793, complete in this genome)]
1. D-Glucose 1-phosphate => dTDP-glucose. dTTP + D-Glucose 1-phosphate <=> Diphosphate + dTDP-glucose (R02328, EC 2.7.7.24). Catalysed by glucose-1-phosphate thymidylyltransferase: rfbA (J4859_01775).
2. dTDP-glucose => dTDP-4-oxo-6-deoxy-D-glucose. dTDP-glucose <=> dTDP-4-oxo-6-deoxy-D-glucose + H2O (R06513, EC 4.2.1.46). Catalysed by dTDP-glucose 4,6-dehydratase: rfbB (J4859_01780), rfbB (J4859_05935).
3. dTDP-4-oxo-6-deoxy-D-glucose <=> dTDP-4-dehydro-beta-L-rhamnose (R06514, EC 5.1.3.13). Catalysed by dTDP-4-dehydrorhamnose 3,5-epimerase/reductase: J4859_01785.
4. dTDP-4-dehydro-beta-L-rhamnose => dTDP-L-rhamnose. dTDP-L-rhamnose + NADP+ <=> dTDP-4-dehydro-beta-L-rhamnose + NADPH + H+ (R02777, EC 1.1.1.133). Catalysed by dTDP-4-dehydrorhamnose 3,5-epimerase/reductase: J4859_01785.

[Further reactions]
  D-Glucose 1-phosphate <=> D-Glucose 6-phosphate (R08639, EC 5.4.2.2). Catalysed by phosphoglucomutase: J4859_10250.
  D-Glucose => D-Glucose 6-phosphate. ATP + D-Glucose <=> ADP + D-Glucose 6-phosphate (R00299, EC 2.7.1.2). Catalysed by glucokinase: J4859_10455, J4859_11770.

[Modules complete in this genome]
  dTDP-L-Rha biosynthesis, Glc-1P => dTDP-L-Rha (M00793)
